CDP-diacylglycerol biosynthesis in Teichococcus coralli

Class: Phospholipid metabolism. Proteins placed by automatic annotation (unreviewed entries).

Sub-pathway: CDP-diacylglycerol from sn-glycerol 3-phosphate
Step 3 of 3: phosphatidate cytidylyltransferase (EC 2.7.7.41). Genes: E0493_07620 (A0A845B9G8)
  a 1,2-diacyl-sn-glycero-3-phosphate + CTP + H(+) = a CDP-1,2-diacyl-sn-glycerol + diphosphate [RHEA:16229]
